One subsystem of AGORA2 Blautia producta ERR171261, a genome-scale metabolic model of Blautia producta ERR171261, version 2.01: 20 reactions and 37 genes.

1. aldehyde dehydrogenase (aminoacetaldehyde, nad[c]), EC 1.2.1.3
   Aminoacetaldehyde + H2O + NAD+ <=> Glycine + 2 H+ + NADH  (cytosol)
   Genes: ERR171261.contigs.RAST.CDS.4329

2. acetaldehyde dehydrogenase (acetylating), EC 1.2.1.10
   Acetaldehyde + CoA + NAD+ <=> Acetyl-CoA + H+ + NADH  (cytosol)
   Genes: ERR171261.contigs.RAST.CDS.5928 or ERR171261.contigs.RAST.CDS.5921 or ERR171261.contigs.RAST.CDS.3523

3. Acetyl-CoA:carbon-dioxide ligase (ADP-forming), EC 6.4.1.2
   Acetyl-CoA + Carboxybiotin-carboxyl-carrier protein => Holocarboxylase (biotin covalent bound to Lys residue of apoC) + Malonyl-CoA  (cytosol)
   Genes: ERR171261.contigs.RAST.CDS.6001 and (ERR171261.contigs.RAST.CDS.6001 or ERR171261.contigs.RAST.CDS.261)

4. Pyruvate-flavodoxin oxidoreductase (EC 1.2.7.-), EC 1.2.7.1
   Acetyl-CoA + CO2 + Reduced ferredoxin <=> CoA + Oxidized ferredoxin + H+ + Pyruvate  (cytosol)
   Genes: ERR171261.contigs.RAST.CDS.5011 or ERR171261.contigs.RAST.CDS.5010 or ERR171261.contigs.RAST.CDS.5010 or ERR171261.contigs.RAST.CDS.5011 or (ERR171261.contigs.RAST.CDS.651 or ERR171261.contigs.RAST.CDS.5125)

5. D-Lactate Dehydrogenase, EC 1.1.1.28
   D-lactate + NAD+ <=> H+ + NADH + Pyruvate  (cytosol)
   Genes: ERR171261.contigs.RAST.CDS.2817

6. pyruvate formate lyase, EC 2.3.1.54
   CoA + Pyruvate => Acetyl-CoA + Formate  (cytosol)
   Genes: (ERR171261.contigs.RAST.CDS.2536 or ERR171261.contigs.RAST.CDS.2543 or ERR171261.contigs.RAST.CDS.3330 or ERR171261.contigs.RAST.CDS.5905) or (ERR171261.contigs.RAST.CDS.3329 or ERR171261.contigs.RAST.CDS.5906 or ERR171261.contigs.RAST.CDS.2535 or ERR171261.contigs.RAST.CDS.2544)

7. phosphotransacetylase, EC 2.3.1.8
   Acetyl-CoA + phosphate <=> Acetyl phosphate + CoA  (cytosol)

8. acetate kinase, EC 2.7.2.1
   Acetate + ATP <=> Acetyl phosphate + ADP  (cytosol)
   Genes: ERR171261.contigs.RAST.CDS.2920

9. acylphosphatase (2), EC 3.6.1.7
   Acetyl phosphate + H2O => Acetate + H+ + phosphate  (cytosol)
   Genes: ERR171261.contigs.RAST.CDS.4869

10. alcohol dehydrogenase (glycerol), EC 1.1.1.1
   D-Glyceraldehyde + H+ + NADH <=> Glycerol + NAD+  (cytosol)
   Genes: ERR171261.contigs.RAST.CDS.3523 or ERR171261.contigs.RAST.CDS.3334 or ERR171261.contigs.RAST.CDS.5928 or ERR171261.contigs.RAST.CDS.2391 or ERR171261.contigs.RAST.CDS.3968

11. alcohol dehydrogenase (butanol), EC 1.1.1.-
   butanol + NAD+ <=> Butanal + H+ + NADH  (cytosol)
   Genes: (ERR171261.contigs.RAST.CDS.3736 or ERR171261.contigs.RAST.CDS.5632 or ERR171261.contigs.RAST.CDS.3221) and unknown gene

12. L-Lactate dehydrogenase, irreversible
   2 Ferricytochrome c + L-lactate => 2 Ferrocytochrome C + 2 H+ + Pyruvate  (cytosol)
   Genes: ERR171261.contigs.RAST.CDS.3805 or ERR171261.contigs.RAST.CDS.1765 or ERR171261.contigs.RAST.CDS.179

13. L-Lactate dehydrogenase (ubiquinone), EC 1.1.2.3
   L-lactate + Ubiquinone-8 => Pyruvate + Ubiquinol-8  (cytosol)
   Genes: ERR171261.contigs.RAST.CDS.1765 or ERR171261.contigs.RAST.CDS.3805 or ERR171261.contigs.RAST.CDS.179

14. L-Lactate dehydrogenase (menaquinone), EC 1.1.2.3
   L-lactate + Menaquinone 8 => Menaquinol 8 + Pyruvate  (cytosol)
   Genes: ERR171261.contigs.RAST.CDS.3805 or ERR171261.contigs.RAST.CDS.1765 or ERR171261.contigs.RAST.CDS.179

15. Malic Enzyme (NADP), EC 1.1.1.40
   L-malate + NADP+ => CO2 + NADPH + Pyruvate  (cytosol)
   Genes: ERR171261.contigs.RAST.CDS.1766 or ERR171261.contigs.RAST.CDS.2153

16. Methylglyoxal Synthase, EC 4.2.3.3
   Dihydroxyacetone phosphate => methylglyoxal + phosphate  (cytosol)
   Genes: ERR171261.contigs.RAST.CDS.1482 or ERR171261.contigs.RAST.CDS.5958 or ERR171261.contigs.RAST.CDS.5504

17. Lactoylglutathione Lyase, EC 4.4.1.5
   Reduced glutathione + methylglyoxal => (R)-S-lactoylglutathionate(1-)  (cytosol)
   Genes: ERR171261.contigs.RAST.CDS.4013

18. Hydroxyacylglutathione Hydrolase, EC 3.1.2.6
   H2O + (R)-S-lactoylglutathionate(1-) => Reduced glutathione + H+ + D-lactate  (cytosol)
   Genes: ERR171261.contigs.RAST.CDS.4393

19. D-Lactate dehydrogenase irreversible, EC 1.1.2.4, 1.1.2.5
   2 Ferricytochrome c + D-lactate => 2 Ferrocytochrome C + 2 H+ + Pyruvate  (cytosol)
   Genes: ERR171261.contigs.RAST.CDS.2817

20. D-lactate dehydrogenase, EC 1.1.2.4
   D-lactate + Ubiquinone-8 => Pyruvate + Ubiquinol-8  (cytosol)
   Genes: ERR171261.contigs.RAST.CDS.2817

Genes: ERR171261.contigs.RAST.CDS.4329, ERR171261.contigs.RAST.CDS.5928, ERR171261.contigs.RAST.CDS.5921, ERR171261.contigs.RAST.CDS.3523, ERR171261.contigs.RAST.CDS.6001, ERR171261.contigs.RAST.CDS.261, ERR171261.contigs.RAST.CDS.2920, ERR171261.contigs.RAST.CDS.4869, ERR171261.contigs.RAST.CDS.3334, ERR171261.contigs.RAST.CDS.2391, ERR171261.contigs.RAST.CDS.3968, ERR171261.contigs.RAST.CDS.3736, ERR171261.contigs.RAST.CDS.5632, ERR171261.contigs.RAST.CDS.3221, ERR171261.contigs.RAST.CDS.2817, ERR171261.contigs.RAST.CDS.4393, ERR171261.contigs.RAST.CDS.4013, ERR171261.contigs.RAST.CDS.3805, ERR171261.contigs.RAST.CDS.1765, ERR171261.contigs.RAST.CDS.179, ERR171261.contigs.RAST.CDS.1766, ERR171261.contigs.RAST.CDS.2153, ERR171261.contigs.RAST.CDS.1482, ERR171261.contigs.RAST.CDS.5958, ERR171261.contigs.RAST.CDS.5504, ERR171261.contigs.RAST.CDS.2536, ERR171261.contigs.RAST.CDS.2543, ERR171261.contigs.RAST.CDS.3330, ERR171261.contigs.RAST.CDS.5905, ERR171261.contigs.RAST.CDS.3329, ERR171261.contigs.RAST.CDS.5906, ERR171261.contigs.RAST.CDS.2535, ERR171261.contigs.RAST.CDS.2544, ERR171261.contigs.RAST.CDS.5011, ERR171261.contigs.RAST.CDS.5010, ERR171261.contigs.RAST.CDS.651, ERR171261.contigs.RAST.CDS.5125

Subsystem: Pyruvate metabolism